Organism: Terasakiispira papahanaumokuakeensis. Proteins placed by automatic annotation (unreviewed entries).

Sub-pathway: L-cysteine from L-serine
Step 2 of 2: cysteine synthase (EC 2.5.1.47). Genes: BFW38_04205 (A0A1E2V7H9), BFW38_05470 (A0A1E2V7W3)
  O-acetyl-L-serine + hydrogen sulfide = L-cysteine + acetate [RHEA:14829]

Pathway: L-cysteine biosynthesis (amino-acid biosynthesis) in Terasakiispira papahanaumokuakeensis.
